Organism: Pseudomonas alkylphenolica. Proteins placed by automatic annotation (unreviewed entries).

Sub-pathway: CMP-3-deoxy-D-manno-octulosonate from 3-deoxy-D-manno-octulosonate and CTP
Step 1 of 1: 3-deoxy-manno-octulosonate cytidylyltransferase (EC 2.7.7.38). Genes: kdsB (GPJ81_07970, A0A6I6H5X4)
  3-deoxy-alpha-D-manno-oct-2-ulosonate + CTP = CMP-3-deoxy-beta-D-manno-octulosonate + diphosphate [RHEA:23448]

Pathway: CMP-3-deoxy-D-manno-octulosonate biosynthesis (nucleotide-sugar biosynthesis) in Pseudomonas alkylphenolica.
